Naphthalene degradation - Ethanoligenens harbinense
KEGG pathway eha00626
Organism: Ethanoligenens harbinense (Prokaryotes > Bacteria > Clostridia > Ethanoligenens)
Genes are placed on KEGG's reference pathway by orthology. The organism may not use every step.
Class: Metabolism > Xenobiotics biodegradation and metabolism

Reactions:
* 1-Hydroxymethylnaphthalene => 1-Naphthaldehyde. 1-Hydroxymethylnaphthalene + NAD+ <=> 1-Naphthaldehyde + NADH + H+ (R06917, EC 1.1.1.1). Catalysed by acetaldehyde dehydrogenase / alcohol dehydrogenase: Ethha_1385.
* (2-Naphthyl)methanol => 2-Naphthaldehyde. (2-Naphthyl)methanol + NAD+ <=> 2-Naphthaldehyde + NADH + H+ (R06927, EC 1.1.1.1). Catalysed by acetaldehyde dehydrogenase / alcohol dehydrogenase: Ethha_1385.
